MapMan bin: Cell wall organisation > cutin and suberin > cuticular lipid formation > alkane-forming pathway > CER1-CER3 alkane-forming complex > aldehyde-generating component CER3
Species: Brassica oleracea
Database: MapMan bin assignment (PLAZA 5.0)
Identifier: 21.9.1.7.1.2
Parent bin: Cell wall organisation > cutin and suberin > cuticular lipid formation > alkane-forming pathway > CER1-CER3 alkane-forming complex

Genes assigned to this bin (4):
BolC3t13917H, BolC9t57821H, BolC3t13918H, BolC2t07503H
